Roseitalea-porphyridii (paromita98/RECONSTRUCTION-OF-GENOME-SCALE-METABOLIC-MODEL): succinate fermentation to butanoate
Organism: Roseitalea porphyridii
6 reactions and 2 genes.

1. Butyryl-CoA dehydrogenase (Etf complex) (rxn90001_c0), EC 1.3.1.109
   2 NADH + Crotonyl-CoA + 2 Oxidizedferredoxin => 2 NAD + Butyryl-CoA + 2 Reducedferredoxin  (cytosol)
   Genes: NZ_CP036532_1_2099813_2098671 or NZ_CP036532_1_902110_903243

2. Butanoyl-CoA:acetate CoA-transferase (rxn00875_c0), EC 2.8.3.8
   Acetate + Butyryl-CoA <=> Acetyl-CoA + Butyrate  (cytosol)

3. Acetoacetyl-CoA:acetate CoA-transferase (rxn00990_c0), EC 2.8.3.8
   Acetate + Acetoacetyl-CoA <=> Acetyl-CoA + Acetoacetate  (cytosol)

4. 3-hydroxy-5-oxohexanoyl-CoA:acetate CoA-transferase (rxn07623_c0), EC 2.8.3.8
   H+ + Acetyl-CoA + 3-Hydroxy-5-oxohexanoate <=> Acetate + 3-Hydroxy-5-oxohexanoyl-CoA  (cytosol)

5. Acyl-CoA:acetate CoA-transferase (rxn05833_c0), EC 2.8.3.8
   Acetate + Acyl-CoA => H+ + Acetyl-CoA + Alkanate  (cytosol)

6. Acetyl-CoA:hexanoate-CoA transferase (rxn08733_c0), EC 2.8.3.8
   Acetyl-CoA + Hexanoate <=> Acetate + Hexanoyl-CoA  (cytosol)

Genes: NZ_CP036532_1_2099813_2098671, NZ_CP036532_1_902110_903243